One carbon pool by folate - Pseudomonas viridiflava
KEGG pathway pvd00670
Organism: Pseudomonas viridiflava (Prokaryotes > Bacteria > other Gammaproteobacteria > Pseudomonas)
Derived from the reference map by orthology, which does not show that the pathway is active here.
Only part of this genome's gene assignments is listed here.
Class: Metabolism > Metabolism of cofactors and vitamins

Betaine biosynthesis, choline => betaine (module M00555, complete in this genome)
1. Choline => Betaine aldehyde. Choline + Acceptor <=> Betaine aldehyde + Reduced acceptor (R01025, EC 1.1.99.1). Catalysed by choline dehydrogenase: betA (CFBP1590__4837).
2. Betaine aldehyde => Betaine. Betaine aldehyde + NAD+ + H2O <=> Betaine + NADH + 2 H+ (R02565, EC 1.2.1.8). Catalysed by betaine-aldehyde dehydrogenase: CFBP1590__2763, betB (CFBP1590__4836). Alternatively: Betaine aldehyde + NADP+ + H2O <=> Betaine + NADPH + 2 H+ (R02566, EC 1.2.1.8). Catalysed by betaine-aldehyde dehydrogenase: CFBP1590__2763, betB.

C1-unit interconversion, prokaryotes (module M00140, partly present)
1. Tetrahydrofolate <=> 5,10-Methylenetetrahydrofolate. 5,10-Methylenetetrahydrofolate + Glycine + H2O <=> Tetrahydrofolate + L-Serine (R00945, EC 2.1.2.1). Catalysed by glycine hydroxymethyltransferase: glyA2 (CFBP1590_0528), glyA1 (CFBP1590_0995).
2. 5,10-Methylenetetrahydrofolate <=> 5,10-Methenyltetrahydrofolate. 5,10-Methylenetetrahydrofolate + NADP+ <=> 5,10-Methenyltetrahydrofolate + NADPH (R01220, EC 1.5.1.5). Catalysed by methylenetetrahydrofolate dehydrogenase (NADP+) / methenyltetrahydrofolate cyclohydrolase: folD2 (CFBP1590__2286), folD1 (CFBP1590__3718).
3. 5,10-Methenyltetrahydrofolate <=> 10-Formyltetrahydrofolate. 5,10-Methenyltetrahydrofolate + H2O <=> 10-Formyltetrahydrofolate + H+ (R01655, EC 3.5.4.9). Catalysed by methylenetetrahydrofolate dehydrogenase (NADP+) / methenyltetrahydrofolate cyclohydrolase: folD2, folD1.
4. 10-Formyltetrahydrofolate <=> Tetrahydrofolate. Reaction R00943.

Methionine degradation (module M00035, partly present)
1. L-Methionine => S-Adenosyl-L-methionine. Orthophosphate + Diphosphate + S-Adenosyl-L-methionine <=> ATP + L-Methionine + H2O (R00177, EC 2.5.1.6). Catalysed by S-adenosylmethionine synthetase: metK (CFBP1590_0504).
2. S-Adenosyl-L-methionine => S-Adenosyl-L-homocysteine. Reaction R04858.
3. S-Adenosyl-L-homocysteine => L-Homocysteine. S-Adenosyl-L-homocysteine + H2O <=> Adenosine + L-Homocysteine (R00192, EC 3.13.2.1). Catalysed by adenosylhomocysteinase: ahcY (CFBP1590_0480).
4. L-Serine + L-Homocysteine => L-Cystathionine. Reaction R01290.

Further reactions
* 5-Methyltetrahydrofolate <=> Tetrahydrofolate. 5-Methyltetrahydrofolate + L-Homocysteine <=> Tetrahydrofolate + L-Methionine (R00946, EC 2.1.1.13). Catalysed by 5-methyltetrahydrofolate--homocysteine methyltransferase: metH (CFBP1590__2596).
* Tetrahydrofolate <=> 5,10-Methylenetetrahydrofolate. [Protein]-S8-aminomethyldihydrolipoyllysine + Tetrahydrofolate <=> Dihydrolipoylprotein + 5,10-Methylenetetrahydrofolate + Ammonia (R04125, EC 2.1.2.10). Catalysed by glycine cleavage system T protein (aminomethyltransferase): gcvT (CFBP1590_0313), gcvT (CFBP1590__4247).
* 5,10-Methylenetetrahydrofolate <=> Dihydrofolate. dUMP + 5,10-Methylenetetrahydrofolate <=> Dihydrofolate + dTMP (R02101, EC 2.1.1.45). Catalysed by thymidylate synthase: thyA (CFBP1590__5102), thyA (CFBP1590__5107).
* Dihydrofolate <=> Tetrahydrofolate. Tetrahydrofolate + NAD+ <=> Dihydrofolate + NADH + H+ (R00936, EC 1.5.1.3). Catalysed by dihydrofolate reductase: CFBP1590__4917; dihydromonapterin reductase / dihydrofolate reductase: folM (CFBP1590__4335).
* Dihydrofolate <=> Tetrahydrofolate. Tetrahydrofolate + NADP+ <=> Dihydrofolate + NADPH + H+ (R00939, EC 1.5.1.3). Catalysed by dihydrofolate reductase: CFBP1590__4917; dihydromonapterin reductase / dihydrofolate reductase: folM.
* 5,10-Methylenetetrahydrofolate => 5-Methyltetrahydrofolate. 5-Methyltetrahydrofolate + NAD+ <=> 5,10-Methylenetetrahydrofolate + NADH + H+ (R07168, EC 1.5.1.54). Catalysed by methylenetetrahydrofolate reductase (NADH): metF (CFBP1590_0479).
* 5,10-Methenyltetrahydrofolate => Folinic acid. Folinic acid <=> 5,10-Methenyltetrahydrofolate + H2O (R02300, EC 2.1.2.10). Catalysed by glycine cleavage system T protein (aminomethyltransferase): gcvT.
* Folinic acid => 5,10-Methenyltetrahydrofolate. ATP + Folinic acid + H+ <=> ADP + Orthophosphate + 5,10-Methenyltetrahydrofolate (R02301, EC 6.3.3.2). Catalysed by 5-formyltetrahydrofolate cyclo-ligase: CFBP1590_0304.
* 5,10-Methenyltetrahydrofolate => Tetrahydrofolate. 5'-Phosphoribosylglycinamide + 5,10-Methenyltetrahydrofolate + H2O <=> 5'-Phosphoribosyl-N-formylglycinamide + Tetrahydrofolate (R04326, EC 2.1.2.2). Catalysed by phosphoribosylglycinamide formyltransferase 1: purN (CFBP1590__1574).
* 10-Formyltetrahydrofolate => Tetrahydrofolate. 10-Formyltetrahydrofolate + H2O <=> Formate + Tetrahydrofolate (R00944, EC 3.5.1.10). Catalysed by formyltetrahydrofolate deformylase: purU (CFBP1590_0533), purU (CFBP1590__1253), purU (CFBP1590__2287).
* 10-Formyltetrahydrofolate <=> Tetrahydrofolate. 10-Formyltetrahydrofolate + 5'-Phosphoribosylglycinamide <=> Tetrahydrofolate + 5'-Phosphoribosyl-N-formylglycinamide (R04325, EC 2.1.2.2). Catalysed by phosphoribosylglycinamide formyltransferase 1: purN.
* 10-Formyltetrahydrofolate <=> Tetrahydrofolate. 10-Formyltetrahydrofolate + 1-(5'-Phosphoribosyl)-5-amino-4-imidazolecarboxamide <=> Tetrahydrofolate + 1-(5'-Phosphoribosyl)-5-formamido-4-imidazolecarboxamide (R04560, EC 2.1.2.3). Catalysed by phosphoribosylaminoimidazolecarboxamide formyltransferase / IMP cyclohydrolase: purH (CFBP1590_0864).
* Folate => Tetrahydrofolate. Tetrahydrofolate + 2 NAD+ <=> Folate + 2 NADH + 2 H+ (R00937, EC 1.5.1.3). Catalysed by dihydrofolate reductase: CFBP1590__4917.
* Folate => Tetrahydrofolate. Tetrahydrofolate + 2 NADP+ <=> Folate + 2 NADPH + 2 H+ (R00940, EC 1.5.1.3). Catalysed by dihydrofolate reductase: CFBP1590__4917.
* Folate <=> Dihydrofolate. Dihydrofolate + NAD+ <=> Folate + NADH + H+ (R02235, EC 1.5.1.3). Catalysed by dihydrofolate reductase: CFBP1590__4917.
* Folate <=> Dihydrofolate. Dihydrofolate + NADP+ <=> Folate + NADPH + H+ (R02236, EC 1.5.1.3). Catalysed by dihydrofolate reductase: CFBP1590__4917.

Other genes on the map
* gcvP (CFBP1590__4246): Glycine dehydrogenase (decarboxylating) [K00281; EC 1.4.4.2]
* lpdG (CFBP1590__2059): Dihydrolipoamide dehydrogenase [K00382; EC 1.8.1.4]
* gcvH2 (CFBP1590_0314): glycine cleavage system H protein [K02437]
* gcvH1 (CFBP1590__4245): glycine cleavage system H protein [K02437]

Modules complete in this genome
* Tetrahydrofolate biosynthesis, GTP => THF (M00126)
* Betaine biosynthesis, choline => betaine (M00555)
* Glycine cleavage system (M00621)
